Thiamine biosynthesis in Breznakiella homolactica RmG30

Genome GCF_016616095.2 (Spirochaetota); 2 of 11 orthologous groups present.

- ThiI, Adenylyl- and sulfurtransferase ThiI (COG0301; EC 2.8.1.4): JFL75_RS03485 (WP_215625312.1, 388 aa)
- ThiN, Thiamine pyrophosphokinase (COG1564; EC 2.7.6.2): JFL75_RS04230 (WP_215625451.1, 210 aa)
Not found in this genome: ThiC (COG0422), ThiD (COG0351), ThiS (COG2104), ThiE (COG0352), ThiG (COG2022), ThiH (COG1060), ThiL (COG0611), ThiM (COG2145), ThiR (COG1992)
